Pathway: beta-Alanine metabolism - Sciurus carolinensis (gray squirrel)
KEGG pathway ncar00410
Organism: Sciurus carolinensis (gray squirrel) (Eukaryotes > Animals > Mammals > Rodents)
Derived from the reference map by orthology, which does not show that the pathway is active here.
Class: Metabolism > Metabolism of other amino acids

## Pyrimidine degradation, uracil => beta-alanine, thymine => 3-aminoisobutanoate (module M00046, complete in this genome)
1) Uracil <=> 5,6-Dihydrouracil. 5,6-Dihydrouracil + NADP+ <=> Uracil + NADPH + H+ (R00978, EC 1.3.1.2). Catalysed by dihydropyrimidine dehydrogenase (NADP+): Dpyd (124983056).
2) 5,6-Dihydrouracil <=> 3-Ureidopropionate. 5,6-Dihydrouracil + H2O <=> 3-Ureidopropionate (R02269, EC 3.5.2.2). Catalysed by dihydropyrimidinase: Dpys (124993793).
3) 3-Ureidopropionate <=> beta-Alanine. 3-Ureidopropionate + H2O <=> beta-Alanine + CO2 + Ammonia (R00905, EC 3.5.1.6). Catalysed by beta-ureidopropionase: Upb1 (124991985).
4) New starting compound: Thymine => (R)-5,6-Dihydrothymine. (R)-5,6-Dihydrothymine + NADP+ <=> Thymine + NADPH + H+ (R01415, EC 1.3.1.2). Catalysed by dihydropyrimidine dehydrogenase (NADP+): Dpyd.
5) (R)-5,6-Dihydrothymine => (R)-3-Ureidoisobutyrate. (R)-5,6-Dihydrothymine + H2O <=> (R)-3-Ureidoisobutyrate (R03055, EC 3.5.2.2). Catalysed by dihydropyrimidinase: Dpys.
6) (R)-3-Ureidoisobutyrate => (R)-3-Amino-2-methylpropanoate. (R)-3-Ureidoisobutyrate + H2O <=> (R)-3-Amino-2-methylpropanoate + CO2 + Ammonia (R04666, EC 3.5.1.6). Catalysed by beta-ureidopropionase: Upb1.

## Malonate semialdehyde pathway, propanoyl-CoA => acetyl-CoA (module M00013, partly present)
1) Propanoyl-CoA <=> Propenoyl-CoA. Electron-transferring flavoprotein + Propanoyl-CoA <=> Reduced electron-transferring flavoprotein + Propenoyl-CoA (R04432, EC 1.3.8.1). Catalysed by butyryl-CoA dehydrogenase: Acads (124990885). Alternatively: Propanoyl-CoA + Oxygen <=> Propenoyl-CoA + Hydrogen peroxide (R12356, EC 1.3.3.6). Catalysed by acyl-CoA oxidase: Acox1 (124980496), Acox3 (124994493).
2) Propenoyl-CoA <=> 3-Hydroxypropionyl-CoA. 3-Hydroxypropionyl-CoA <=> Propenoyl-CoA + H2O (R03045, EC 4.2.1.17). Catalysed by enoyl-CoA hydratase: Echs1 (124974928); enoyl-CoA hydratase / 3-hydroxyacyl-CoA dehydrogenase / 3,2-trans-enoyl-CoA isomerase: Ehhadh (124992302), 124993621; enoyl-CoA hydratase / long-chain 3-hydroxyacyl-CoA dehydrogenase: Hadha (124963689).
3) 3-Hydroxypropionyl-CoA <=> 3-Hydroxypropanoate. 3-Hydroxypropanoate + CoA <=> 3-Hydroxypropionyl-CoA + H2O (R03158, EC 3.1.2.4). Catalysed by 3-hydroxyisobutyryl-CoA hydrolase: Hibch (124979241).
4) 3-Hydroxypropanoate <=> 3-Oxopropanoate. Reaction R01608. No gene is listed for this step.
5) 3-Oxopropanoate => Acetyl-CoA. 3-Oxopropanoate + CoA + NAD+ <=> Acetyl-CoA + CO2 + NADH + H+ (R00705, EC 1.2.1.18, 1.2.1.27). Catalysed by malonate-semialdehyde dehydrogenase (acetylating) / methylmalonate-semialdehyde dehydrogenase: Aldh6a1 (124976685). Alternatively: 3-Oxopropanoate + CoA + NADP+ <=> Acetyl-CoA + CO2 + NADPH + H+ (R00706, EC 1.2.1.18). Catalysed by malonate-semialdehyde dehydrogenase (acetylating) / methylmalonate-semialdehyde dehydrogenase: Aldh6a1.

## Further reactions
- beta-Alanine <=> 3-Oxopropanoate. beta-Alanine + 2-Oxoglutarate <=> 3-Oxopropanoate + L-Glutamate (R00908, EC 2.6.1.19). Catalysed by 4-aminobutyrate aminotransferase / (S)-3-amino-2-methylpropionate transaminase: Abat (124970187).
- beta-Alanine <=> beta-Alanyl-L-lysine. ATP + L-Lysine + beta-Alanine <=> ADP + Orthophosphate + beta-Alanyl-L-lysine (R00910, EC 6.3.2.11). Catalysed by carnosine synthase: Carns1 (124958804).
- beta-Alanine => beta-Alanyl-L-arginine. ATP + L-Arginine + beta-Alanine <=> ADP + Orthophosphate + beta-Alanyl-L-arginine (R00912, EC 6.3.2.11). Catalysed by carnosine synthase: Carns1.
- beta-Alanine => Carnosine. ATP + L-Histidine + beta-Alanine <=> ADP + Orthophosphate + Carnosine (R01164, EC 6.3.2.11). Catalysed by carnosine synthase: Carns1.
- Carnosine => beta-Alanine + L-Histidine. Carnosine + H2O <=> beta-Alanine + L-Histidine (R01166, EC 3.4.13.18, 3.4.13.20). Catalysed by beta-Ala-His dipeptidase: Cndp1 (124965748); cytosolic nonspecific dipeptidase: Cndp2 (124965597).
- beta-Alanine => beta-Alanyl-N(pi)-methyl-L-histidine. ATP + N(pi)-Methyl-L-histidine + beta-Alanine <=> ADP + Orthophosphate + beta-Alanyl-N(pi)-methyl-L-histidine (R03286, EC 6.3.2.11). Catalysed by carnosine synthase: Carns1.
- beta-Alanyl-N(pi)-methyl-L-histidine => beta-Alanine. beta-Alanyl-N(pi)-methyl-L-histidine + H2O <=> beta-Alanine + N(pi)-Methyl-L-histidine (R03288, EC 3.4.13.20). Catalysed by beta-Ala-His dipeptidase: Cndp1.
- L-Aspartate => beta-Alanine. L-Aspartate <=> beta-Alanine + CO2 (R00489, EC 4.1.1.11, 4.1.1.15). Catalysed by glutamate decarboxylase: Gad2 (124961042), Gad1 (124979654); sulfinoalanine decarboxylase / aspartate 1-decarboxylase: Gadl1 (124969589), Csad (124981887).
- Malonyl-CoA => Acetyl-CoA. Malonyl-CoA <=> Acetyl-CoA + CO2 (R00233, EC 4.1.1.9). Catalysed by malonyl-CoA decarboxylase: Mlycd (124967129).
- Spermine => Spermidine + 3-Aminopropanal. Spermine + Oxygen + H2O <=> Spermidine + 3-Aminopropanal + Hydrogen peroxide (R09076, EC 1.5.3.16). Catalysed by spermine oxidase: Smox (124977571).
- 3-Aminopropanal => beta-Alanine. 3-Aminopropanal + NAD+ + H2O <=> beta-Alanine + NADH + H+ (R00904, EC 1.2.1.3, 1.2.1.5). Catalysed by aldehyde dehydrogenase (NAD+): Aldh1b1 (124964431), Aldh3a2 (124979617), Aldh2 (124990710); aldehyde dehydrogenase (NAD(P)+): Aldh3b1 (124958629), 124958645, Aldh3a1 (124980317); aldehyde dehydrogenase family 9 member A1: Aldh9a1 (124962313); aldehyde dehydrogenase family 7 member A1: Aldh7a1 (124986798).
- 4-Aminobutyraldehyde => 4-Aminobutanoate. 4-Aminobutyraldehyde + NAD+ + H2O <=> 4-Aminobutanoate + NADH + H+ (R02549, EC 1.2.1.3). Catalysed by aldehyde dehydrogenase (NAD+): Aldh1b1, Aldh3a2, Aldh2; aldehyde dehydrogenase family 9 member A1: Aldh9a1; aldehyde dehydrogenase family 7 member A1: Aldh7a1.
- 1,3-Diaminopropane => 3-Aminopropanal. 1,3-Diaminopropane + Oxygen + H2O <=> 3-Aminopropanal + Ammonia + Hydrogen peroxide (R03139, EC 1.4.3.21). Catalysed by primary-amine oxidase: 124979169, 124979170, Aoc2 (124979171).

## Compounds on the reference map, across all species
Acetyl-CoA; L-Aspartate; Malonyl-CoA; beta-Alanine; Propanoyl-CoA; Uracil; L-Histidine; 3-Oxopropanoate; Spermidine; 4-Aminobutanoate; Malonate; Carnosine; 5,6-Dihydrouracil; 4-Aminobutyraldehyde; Spermine; Propynoate; Pantothenate; Propenoyl-CoA; 1,3-Diaminopropane; 3-Hydroxypropanoate; N-Acetyl-beta-alanine; beta-Alanyl-N(pi)-methyl-L-histidine; beta-Alanyl-CoA; 3-Ureidopropionate; D-4'-Phosphopantothenate; Quinolinate; beta-Alanyl-L-arginine; beta-Alanyl-L-lysine; 3-Aminopropanal; 3-Hydroxypropionyl-CoA; beta-Nitropropanoate; 3-Aminopropiononitrile

## Modules complete in this genome
- Pyrimidine degradation, uracil => beta-alanine, thymine => 3-aminoisobutanoate (M00046)

## Related pathways
- Fatty acid biosynthesis; Pyrimidine metabolism; Alanine, aspartate and glutamate metabolism; Arginine and proline metabolism; Propanoate metabolism; Pantothenate and CoA biosynthesis
